Organism: Neolecta irregularis DAH-3. Proteins placed by automatic annotation (unreviewed entries).

Sub-pathway: phosphatidylethanolamine from CDP-diacylglycerol
Step 2 of 2: phosphatidylserine decarboxylase (EC 4.1.1.65). Genes: PSD2 (NEOLI_000355, A0A1U7LNL0), PSD1 (NEOLI_001062, A0A1U7LNN9)
  a 1,2-diacyl-sn-glycero-3-phospho-L-serine + H(+) = a 1,2-diacyl-sn-glycero-3-phosphoethanolamine + CO2 [RHEA:20828]

Not placed at a step:
Other members. Genes: NEOLI_002440 (A0A1U7LUU3)

Pathway: phosphatidylethanolamine biosynthesis (phospholipid metabolism) in Neolecta irregularis DAH-3.
